Glycolysis in Devosia aurantiaca

Class: Carbohydrate degradation. Proteins placed by automatic annotation (unreviewed entries).

Sub-pathway: D-glyceraldehyde 3-phosphate and glycerone phosphate from D-glucose
Step 2 of 4: glucose-6-phosphate isomerase (EC 5.3.1.9). Genes: pgi (G5575_07595, A0A6M1SK64)
  alpha-D-glucose 6-phosphate = beta-D-fructose 6-phosphate [RHEA:11816]

Sub-pathway: D-glyceraldehyde 3-phosphate from glycerone phosphate
Step 1 of 1: triose-phosphate isomerase (EC 5.3.1.1). Genes: tpiA (G5575_08205, A0A6M1SM78)
  D-glyceraldehyde 3-phosphate = dihydroxyacetone phosphate [RHEA:18585]

Sub-pathway: pyruvate from D-glyceraldehyde 3-phosphate
Step 2 of 5: phosphoglycerate kinase (EC 2.7.2.3). Genes: pgk (G5575_12900, A0A6M1SVM1)
  (2R)-3-phosphoglycerate + ATP = (2R)-3-phospho-glyceroyl phosphate + ADP [RHEA:14801]
Step 3 of 5: phosphoglycerate mutase (2,3-diphosphoglycerate-dependent) (EC 5.4.2.11); phosphoglycerate mutase (2,3-diphosphoglycerate-independent) (EC 5.4.2.12). Genes: gpmA (G5575_02670, A0A6M1S9Q3)
  (2R)-2-phosphoglycerate = (2R)-3-phosphoglycerate [RHEA:15901]
Step 4 of 5: phosphopyruvate hydratase (EC 4.2.1.11). Genes: eno (G5575_08170, A0A6M1SKG6)
  (2R)-2-phosphoglycerate = phosphoenolpyruvate + H2O [RHEA:10164]
Step 5 of 5: pyruvate kinase (EC 2.7.1.40). Genes: pyk (G5575_18425, A0A6M1SQ43)
  pyruvate + ATP = phosphoenolpyruvate + ADP + H(+) [RHEA:18157]
